AGORA2 Paeniclostridium sordellii MGYG HGUT 00157: Glycine, serine, alanine, and threonine metabolism
Organism: Paeniclostridium sordellii MGYG HGUT 00157
11 reactions and 11 genes.
Reactions are grouped by the subsystem they have in other AGORA2 strains.

1. aspartate-semialdehyde dehydrogenase (ASAD), EC 1.2.1.11
   L-Aspartate 4-semialdehyde + NADP+ + phosphate <-> 4-Phospho-L-aspartate + H+ + NADPH  (cytoplasm)
   Genes: Paeniclostridium_sordellii_MGYG_HGUT_00157__.RAST.CDS.2306

2. aspartate kinase (ASPK), EC 2.7.2.4
   L-aspartate + ATP <-> 4-Phospho-L-aspartate + ADP  (cytoplasm)
   Genes: Paeniclostridium_sordellii_MGYG_HGUT_00157__.RAST.CDS.343

3. Phosphoserine Phosphatase (L-Serine) (PSP_L), EC 3.1.3.3
   H2O + O-Phospho-L-serine -> phosphate + L-serine  (cytoplasm)
   Genes: Paeniclostridium_sordellii_MGYG_HGUT_00157__.RAST.CDS.654

4. Glycine Hydroxymethyltransferase, Reversible (GHMT2r), EC 2.1.2.1
   L-serine + 5,6,7,8-Tetrahydrofolate <-> Glycine + H2O + 5,10-Methylenetetrahydrofolate  (cytoplasm)
   Genes: Paeniclostridium_sordellii_MGYG_HGUT_00157__.RAST.CDS.528

5. glycine-cleavage complex (GCCa), EC 1.4.4.2
   Glycine + H+ + Lipoylprotein -> S-Aminomethyldihydrolipoylprotein + CO2  (cytoplasm)
   Genes: Paeniclostridium_sordellii_MGYG_HGUT_00157__.RAST.CDS.1590 or Paeniclostridium_sordellii_MGYG_HGUT_00157__.RAST.CDS.1591

6. glycine cleavage complex (GCCb), EC 2.1.2.10
   S-Aminomethyldihydrolipoylprotein + 5,6,7,8-Tetrahydrofolate -> Dihydrolipolprotein + 5,10-Methylenetetrahydrofolate + Ammonium  (cytoplasm)
   Genes: unknown gene and Paeniclostridium_sordellii_MGYG_HGUT_00157__.RAST.CDS.500

7. glycine-cleavage complex (GCCc), EC 1.8.1.4
   Dihydrolipolprotein + NAD+ -> H+ + Lipoylprotein + NADH  (cytoplasm)
   Genes: Paeniclostridium_sordellii_MGYG_HGUT_00157__.RAST.CDS.494 or (Paeniclostridium_sordellii_MGYG_HGUT_00157__.RAST.CDS.500 and unknown gene) or (Paeniclostridium_sordellii_MGYG_HGUT_00157__.RAST.CDS.1590 and Paeniclostridium_sordellii_MGYG_HGUT_00157__.RAST.CDS.500 and Paeniclostridium_sordellii_MGYG_HGUT_00157__.RAST.CDS.1591)

8. glycine C-acetyltransferase (GLYAT), EC 2.3.1.29
   Acetyl-CoA + Glycine <-> L-2-amino-3-oxobutanoic acid + CoA  (cytoplasm)
   Genes: Paeniclostridium_sordellii_MGYG_HGUT_00157__.RAST.CDS.708

9. L-threonine dehydrogenase (THRD), EC 1.1.1.103
   NAD+ + L-threonine -> L-2-amino-3-oxobutanoic acid + H+ + NADH  (cytoplasm)
   Genes: Paeniclostridium_sordellii_MGYG_HGUT_00157__.RAST.CDS.709

10. L-Threonine Deaminase (THRD_L), EC 4.3.1.19
   L-threonine -> 2-Oxobutanoate + Ammonium  (cytoplasm)
   Genes: Paeniclostridium_sordellii_MGYG_HGUT_00157__.RAST.CDS.1651

11. 2-Oxobutanoate Dehydrogenase, Cytosolic (OBDHc)
   2-Oxobutanoate + CoA + NAD+ -> CO2 + NADH + Propanoyl-CoA  (cytoplasm)